L-phenylalanine biosynthesis in Paenirhizobium naphthalenivorans

Class: Amino-acid biosynthesis. Proteins placed by automatic annotation (unreviewed entries).

Sub-pathway: phenylpyruvate from prephenate
Step 1 of 1: prephenate dehydratase (EC 4.2.1.51). Genes: pheA (RNA01_22760, A0A512HIS8)
  prephenate + H(+) = 3-phenylpyruvate + CO2 + H2O [RHEA:21648]
